One subsystem of Chlorella Ohadii GEM (fayazsoleymani/c_ohadii_GEM), a genome-scale metabolic model of Chlorella ohadii: 3 reactions and 10 genes.

reaction | equation | compartment | EC | gene rule | PMID
E2 NEDD8-conjugating enzyme | NEDD8-conjugating-proteins-E2-L-cys + S-NEDD8-yl-NEDD8-E1-L-cysteine -> NEDD8-Activating-Enzyme-E1-L-cys + S-NEDD8-yl-NEDD8-E2-L-cysteine | cytoplasm | 2.3.2.34 | KAI7835975.1 or KAI7843415.1 | -
E1 NEDD8-activating enzyme | NEDD8-Activating-Enzyme-E1-L-cys + NEDD8-C-Terminal-Glycine + ATP -> AMP + diphosphate + S-NEDD8-yl-NEDD8-E1-L-cysteine | cytoplasm | 6.2.1.64 | KAI7835774.1 and KAI7841548.1 | -
E3 NEDD8 transferase | Cullin-L-Lysine + S-NEDD8-yl-NEDD8-E2-L-cysteine -> Cullin-N-NEDD8-yl-L-Lysine + NEDD8-conjugating-proteins-E2-L-cys + H+ | cytoplasm | 2.3.2.32 | KAI7836701.1 or KAI7840126.1 or KAI7840750.1 or KAI7840986.1 or KAI7844207.1 or KAI7846293.1 | -

Genes: KAI7835975.1, KAI7843415.1, KAI7836701.1, KAI7840126.1, KAI7840750.1, KAI7840986.1, KAI7844207.1, KAI7846293.1, KAI7835774.1, KAI7841548.1

Subsystem: protein NEDDylation